Carbohydrate-active enzymes of one genome, by CAZy family (locus or protein name [GenBank protein]).
Glycoside Hydrolases (GH) in 28 proteins; GlycosylTransferases (GT) in 19 proteins; Carbohydrate Esterases (CE) in 2 proteins; Auxiliary Activitys (AA) in 1 proteins; Carbohydrate-Binding Modules (CBM) in 5 proteins

GH1 (2): C0213_06620 [AUX12101.1]; C0213_08450 [AUX12447.1]
GH2 (1): C0213_09370 [AUX12617.1]
GH13 (2): C0213_09835 [AUX12692.1]; C0213_06735 [AUX12123.1]
GH25 (2): C0213_08485 [AUX12454.1]; C0213_09815 [AUX12841.1]
GH28 (3): C0213_04370 (fragment) [AUX11668.1]; C0213_04590 [AUX11711.1]; C0213_04405 [AUX11674.1]
GH32 (2): C0213_09845 [AUX12694.1]; C0213_01110 [AUX11098.1]
GH35 (1): C0213_04530 [AUX11699.1]
GH36 (2): C0213_04585 [AUX11710.1]; C0213_09855 [AUX12696.1]
GH43+CBM91 (1): C0213_04540 [AUX11701.1]
GH73 (2): C0213_08580 [AUX12472.1]; C0213_02895 [AUX11393.1]
GH73+CBM50+CBM50+CBM50+CBM50+CBM50 (1): C0213_07925 [AUX12346.1]
GH88 (3): C0213_09795 [AUX12685.1]; C0213_04525 [AUX11698.1]; C0213_04570 [AUX11707.1]
GH91 (1): C0213_01120 [AUX11100.1]
GH105 (2): C0213_04400 [AUX11673.1]; C0213_04355 [AUX11665.1]
GH154 (1): C0213_09800 [AUX12686.1]
GH170 (1): C0213_06005 [AUX11984.1]
GHnc (1): C0213_03355 [AUX11477.1]
GT2 (5): C0213_08395 [AUX12438.1]; C0213_08345 [AUX12429.1]; C0213_08330 [AUX12426.1]; C0213_08655 [AUX12486.1]; C0213_06940 [AUX12162.1]
GT4 (4): C0213_02430 [AUX11313.1]; C0213_08325 [AUX12425.1]; C0213_06770 [AUX12130.1]; C0213_08660 [AUX12487.1]
GT8+GT8 (2): C0213_00745 [AUX11026.1]; C0213_08110 [AUX12382.1]
GT26 (1): C0213_08650 [AUX12485.1]
GT28 (1): C0213_04160 (MurG) [AUX11628.1]
GT51 (3): C0213_05360 [AUX11861.1]; C0213_03495 [AUX11504.1]; C0213_02075 [AUX11274.1]
GT119 (2): C0213_06150 [AUX12013.1]; C0213_06355 [AUX12051.1]
GTnc (1): C0213_08685 [AUX12492.1]
CE9 (2): C0213_02845 (NagA) [AUX12798.1]; C0213_08725 (NagA) [AUX12500.1]
AA10 (1): C0213_05830 [AUX11950.1]
CBM50 (3): C0213_06560 [AUX12091.1]; C0213_05870 [AUX11957.1]; C0213_06605 [AUX12098.1]

Name of this entry: Latilactobacillus sakei DS4.